Cell cycle organisation > cell cycle control > cyclin-dependent regulation > cyclin-dependent protein kinase complex > catalytic component CDKG
Aquilegia oxysepala, MapMan bin assignment (PLAZA 5.0)

Identifier: 13.1.1.2.7
Parent bin: Cell cycle organisation > cell cycle control > cyclin-dependent regulation > cyclin-dependent protein kinase complex

Genes assigned to this bin (2):
- Aqoxy1G00594
- Aqoxy3G01460
